Organism: Edaphosphingomonas laterariae. Proteins placed by automatic annotation (unreviewed entries).

Member: L-erythrulose-1-phosphate isomerase (EC 5.3.1.33). Genes: tpiA (SAMN06295912_10310, A0A239CSG7)
  L-erythrulose 1-phosphate = D-erythrulose 4-phosphate [RHEA:49588]

Pathway: erythritol degradation (carbohydrate metabolism) in Edaphosphingomonas laterariae.
